RNA polymerase in Sulfuracidifex tepidarius IC-007

Genome GCF_008326385.1 (Crenarchaeota); 10 of 16 orthologous groups present.

- RpoA, DNA-directed RNA polymerase, alpha subunit/40 kD subunit (COG0202): F1551_RS08925 (WP_054844782.1, 266 aa)
- RpoB, DNA-directed RNA polymerase, beta subunit/140 kD subunit (COG0085): F1551_RS08105 (WP_149528610.1, 1130 aa)
- RpoC, DNA-directed RNA polymerase, beta' subunit/160 kD subunit (COG0086): F1551_RS08110 (WP_149564868.1, 882 aa), F1551_RS08115 (WP_149565126.1, 391 aa)
- RpoF, DNA-directed RNA polymerase, subunit F (COG1460): F1551_RS07655 (WP_054845193.1, 113 aa)
- RpoZ, DNA-directed RNA polymerase, subunit K/omega (COG1758): F1551_RS04450 (WP_054845500.1, 95 aa)
- RPB5, DNA-directed RNA polymerase, subunit H, RpoH/RPB5 (COG2012): F1551_RS08100 (WP_054844876.1, 84 aa)
- RPB7, DNA-directed RNA polymerase, subunit E'/Rpb7 (COG1095): F1551_RS06490 (WP_149528535.1, 176 aa)
- RPB9, DNA-directed RNA polymerase, subunit M/Transcription elongation factor TFIIS (COG1594): F1551_RS05590 (WP_054845664.1, 100 aa), F1551_RS06665 (WP_054845203.1, 110 aa), F1551_RS12405 (WP_084739611.1, 97 aa)
- RPB11, DNA-directed RNA polymerase, subunit L/RPAC2 (COG1761): F1551_RS06675 (WP_054845088.1, 91 aa)
- RPC10, DNA-directed RNA polymerase, subunit RPC12/RpoP, contains C4-type Zn-finger (COG1996): F1551_RS06640 (WP_084739582.1, 48 aa)
Not found in this genome: RpoD (COG0568), RpoE (COG1595), RpoE (COG3343), RpoEps (COG5503), RpoN (COG1508), FliA (COG1191)
